One subsystem of EMBL GEMs Altererythrobacter namhicola JCM 16345, a genome-scale metabolic model of Altererythrobacter namhicola JCM 16345: 5 reactions and 1 gene.
The model file names no subsystems; reactions are grouped by the subsystem or pathway that their identifiers have in BiGG, VMH, KEGG or MetaCyc, so a group may be only a fragment of its pathway.

1. Benzoylsuccinyl-CoA thiolase
   Coenzyme A + 4 H+ + O-Succinylbenzoyl-CoA <-> Succinyl-CoA + Benzoyl-CoA  (cytosol)

2. Succinyl:benzoate CoA transferase
   4 H+ + Succinyl-CoA + Benzoate <-> Succinate + Benzoyl-CoA  (cytosol)

3. Benzyl alcohol dehydrogenase, EC 1.1.1.90
   Nicotinamide adenine dinucleotide + Benzyl alcohol <-> H+ + Nicotinamide adenine dinucleotide - reduced + Benzaldehyde  (cytosol)
   Genes: WP_067788576.1

4. Benzaldehyde dehydrogenase, EC 1.2.1.29
   H2O + Nicotinamide adenine dinucleotide + Benzaldehyde -> 2 H+ + Nicotinamide adenine dinucleotide - reduced + Benzoate  (cytosol)

5. P-cresol transport vis diffusion (extra-organism to periplasm)
   P-Cresol [periplasm] <-> P-Cresol [extracellular space]

Subsystem: Aromatic Compound degradation